AGORA2 Acidaminococcus intestini RyC MR95: CoA synthesis
Organism: Acidaminococcus intestini RyC MR95
10 reactions and 10 genes.

reaction | equation | compartment | EC | gene rule | PMID
acyl-carrier protein synthase | apoprotein + CoA => acyl carrier protein + H+ + adenosine 3,5-bismonophosphate(4-) | cytosol | 2.7.8.7 | 568816.8.peg.760 | -
2-dehydropantoate 2-reductase | 2-Dehydropantoate + H+ + NADPH => NADP+ + (R)-Pantoate | cytosol | 1.1.1.169 | 568816.4.1771.peg or 568816.4.318.peg or 568816.4.835.peg | -
pantothenate synthase | beta-alanine + ATP + (R)-Pantoate => AMP + H+ + (R)-Pantothenate + Diphosphate | cytosol | 6.3.2.1 | 568816.4.1224.peg | -
Pantothenate Kinase | ATP + (R)-Pantothenate => D-4-Phosphopantothenate + ADP + H+ | cytosol | 2.7.1.33 | 568816.4.768_9.peg | -
Phosphopantothenate-Cysteine Ligase | D-4-Phosphopantothenate + ATP + L-cysteine => N-((R)-4-Phosphopantothenoyl)-L-cysteine + AMP + H+ + Diphosphate | cytosol | 6.3.2.-, 6.3.2.5 | 568816.8.peg.1487 | -
Phosphopantothenoylcysteine Decarboxylase | N-((R)-4-Phosphopantothenoyl)-L-cysteine + H+ => CO2 + Pantetheine 4-phosphate | cytosol | 4.1.1.36 | 568816.4.1460.peg | -
Phosphopantetheine Adenylyltransferase (Ec 2.7.7.3) | ATP + H+ + Pantetheine 4-phosphate => Dephospho-CoA + Diphosphate | cytosol | - | 568816.4.1587_15.peg | -
Dephospho Coenzyme A Kinase | ATP + Dephospho-CoA => ADP + CoA + H+ | cytosol | 2.7.1.24 | 568816.4.2021_12.peg | -
ATP:Pantothenate 4-Phosphotransferase | ATP + pantetheine <=> ADP + H+ + Pantetheine 4-phosphate | cytosol | 2.7.1.33 | 568816.4.768_9.peg | -
(R)-4-Phosphopantothenate:L-Cysteine Ligase Ec:6.3.2.5 | D-4-Phosphopantothenate + CTP + L-cysteine => N-((R)-4-Phosphopantothenoyl)-L-cysteine + CMP + H+ + Diphosphate | cytosol | 6.3.2.5 | 568816.4.1460.peg | -